Organism: Bifidobacterium pseudolongum PV8-2. Proteins placed by automatic annotation (unreviewed entries).

Other members. Genes: AH67_04305 (A0A0A7I7I6), AH67_06085 (A0A0A7I8E2)

Pathway: phospholipid metabolism (lipid metabolism) in Bifidobacterium pseudolongum PV8-2.
